# Amino sugar and nucleotide sugar metabolism - Streptococcus vestibularis
KEGG pathway svb00520
Organism: Streptococcus vestibularis (Prokaryotes > Bacteria > Bacilli > Streptococcus)
Projected from a reference pathway through KEGG orthologs, so not all of it need apply to this organism.
Class: Metabolism > Glycan biosynthesis and metabolism

## UDP-MurNAc biosynthesis, Fru-6P => UDP-MurNAc (module M00995, complete in this genome)
1) D-Fructose 6-phosphate => D-Glucosamine 6-phosphate. L-Glutamine + D-Fructose 6-phosphate <=> L-Glutamate + D-Glucosamine 6-phosphate (R00768, EC 2.6.1.16). Catalysed by glutamine---fructose-6-phosphate transaminase (isomerizing): glmS (NCTC12167_00858).
2) D-Glucosamine 6-phosphate <=> alpha-D-Glucosamine 1-phosphate. alpha-D-Glucosamine 1-phosphate <=> D-Glucosamine 6-phosphate (R02060, EC 5.4.2.10). Catalysed by phosphoglucosamine mutase: glmM (NCTC12167_01185).
3) alpha-D-Glucosamine 1-phosphate => N-Acetyl-alpha-D-glucosamine 1-phosphate. Acetyl-CoA + alpha-D-Glucosamine 1-phosphate <=> CoA + N-Acetyl-alpha-D-glucosamine 1-phosphate (R05332, EC 2.3.1.157). Catalysed by bifunctional UDP-N-acetylglucosamine pyrophosphorylase / glucosamine-1-phosphate N-acetyltransferase: glmU (NCTC12167_00594).
4) N-Acetyl-alpha-D-glucosamine 1-phosphate => UDP-N-acetyl-alpha-D-glucosamine. UTP + N-Acetyl-alpha-D-glucosamine 1-phosphate <=> Diphosphate + UDP-N-acetyl-alpha-D-glucosamine (R00416, EC 2.7.7.23). Catalysed by bifunctional UDP-N-acetylglucosamine pyrophosphorylase / glucosamine-1-phosphate N-acetyltransferase: glmU.
5) UDP-N-acetyl-alpha-D-glucosamine => UDP-N-acetyl-3-(1-carboxyvinyl)-D-glucosamine. Phosphoenolpyruvate + UDP-N-acetyl-alpha-D-glucosamine <=> UDP-N-acetyl-3-(1-carboxyvinyl)-D-glucosamine + Orthophosphate (R00660, EC 2.5.1.7). Catalysed by UDP-N-acetylglucosamine 1-carboxyvinyltransferase: murA (NCTC12167_01088), murZ (NCTC12167_01502).
6) UDP-N-acetyl-3-(1-carboxyvinyl)-D-glucosamine => UDP-N-acetylmuramate. UDP-N-acetylmuramate + NAD+ <=> UDP-N-acetyl-3-(1-carboxyvinyl)-D-glucosamine + NADH + H+ (R03191, EC 1.3.1.98). Catalysed by UDP-N-acetylmuramate dehydrogenase: murB (NCTC12167_01466). Alternatively: UDP-N-acetylmuramate + NADP+ <=> UDP-N-acetyl-3-(1-carboxyvinyl)-D-glucosamine + NADPH + H+ (R03192, EC 1.3.1.98). Catalysed by UDP-N-acetylmuramate dehydrogenase: murB.

## UDP-Glc biosynthesis, Glc => UDP-Glc (module M00549, complete in this genome)
1) alpha-D-Glucose => alpha-D-Glucose 6-phosphate. ATP + alpha-D-Glucose <=> ADP + alpha-D-Glucose 6-phosphate (R01786, EC 2.7.1.2). Catalysed by glucokinase: glk (NCTC12167_00768).
2) alpha-D-Glucose 6-phosphate <=> D-Glucose 1-phosphate. D-Glucose 1-phosphate <=> alpha-D-Glucose 6-phosphate (R00959, EC 5.4.2.2). Catalysed by phosphoglucomutase: manB (NCTC12167_00809).
3) D-Glucose 1-phosphate <=> UDP-glucose. UTP + D-Glucose 1-phosphate <=> Diphosphate + UDP-glucose (R00289, EC 2.7.7.9). Catalysed by UTP--glucose-1-phosphate uridylyltransferase: galU (NCTC12167_01772).

## UDP-Gal biosynthesis, Gal => UDP-Gal (module M00554, complete in this genome)
1) alpha-D-Galactose => alpha-D-Galactose 1-phosphate. ATP + alpha-D-Galactose <=> ADP + alpha-D-Galactose 1-phosphate (R01092, EC 2.7.1.6). Catalysed by galactokinase: galK (NCTC12167_01349).
2) alpha-D-Galactose 1-phosphate <=> UDP-alpha-D-galactose. UDP-glucose + alpha-D-Galactose 1-phosphate <=> D-Glucose 1-phosphate + UDP-alpha-D-galactose (R00955, EC 2.7.7.12). Catalysed by UDPglucose--hexose-1-phosphate uridylyltransferase: galT (NCTC12167_01348).

## UDP-Galf biosynthesis, UDP-Glc => UDP-Galf (module M01004, complete in this genome)
1) UDP-glucose <=> UDP-alpha-D-galactose (R00291, EC 5.1.3.2). Catalysed by UDP-glucose 4-epimerase: galE_1 (NCTC12167_01090), galE_2 (NCTC12167_01300), galE_3 (NCTC12167_01347).
2) UDP-alpha-D-galactose <=> UDP-alpha-D-galactofuranose (R00505, EC 5.4.99.9). Catalysed by UDP-galactopyranose mutase: glf (NCTC12167_01023).

## Further reactions
D-Fructose 6-phosphate <=> D-Mannose 6-phosphate. D-Mannose 6-phosphate <=> D-Fructose 6-phosphate (R00772, EC 5.3.1.8). Catalysed by mannose-6-phosphate isomerase: pmi (NCTC12167_01281), manA (NCTC12167_01668).
D-Glucosamine 6-phosphate => D-Fructose 6-phosphate. D-Glucosamine 6-phosphate + H2O <=> D-Fructose 6-phosphate + Ammonia (R00765, EC 3.5.99.6). Catalysed by glucosamine-6-phosphate deaminase: nagB (NCTC12167_00583).
N-Acetyl-D-glucosamine 6-phosphate => D-Glucosamine 6-phosphate. N-Acetyl-D-glucosamine 6-phosphate + H2O <=> D-Glucosamine 6-phosphate + Acetate (R02059, EC 3.5.1.25). Catalysed by N-acetylglucosamine-6-phosphate deacetylase: nagA (NCTC12167_00543).
N-Acetyl-D-glucosamine => N-Acetyl-D-glucosamine 6-phosphate. Protein N(pi)-phospho-L-histidine + N-Acetyl-D-glucosamine <=> Protein histidine + N-Acetyl-D-glucosamine 6-phosphate (R05199, EC 2.7.1.193). Catalysed by sugar PTS system EIIA component: ptsG_2 (NCTC12167_00553).
N-Acetylmuramate => N-Acetylmuramic acid 6-phosphate. N-Acetylmuramate + Protein N(pi)-phospho-L-histidine <=> N-Acetylmuramic acid 6-phosphate + Protein histidine (R08559, EC 2.7.1.192). Catalysed by sugar PTS system EIIA component: ptsG_2.
alpha-D-Glucose 6-phosphate <=> beta-D-Fructose 6-phosphate (R02740, EC 5.3.1.9). Catalysed by glucose-6-phosphate isomerase: pgi (NCTC12167_00226).
alpha-D-Glucose 6-phosphate <=> D-Fructose 6-phosphate (R13199, EC 5.3.1.9). Catalysed by glucose-6-phosphate isomerase: pgi.
D-Glucose 1-phosphate <=> ADP-glucose. ATP + D-Glucose 1-phosphate <=> Diphosphate + ADP-glucose (R00948, EC 2.7.7.27). Catalysed by glucose-1-phosphate adenylyltransferase: glgC_1 (NCTC12167_01362), glgC_2 (NCTC12167_01363).
D-Glucose 1-phosphate => dTDP-glucose. dTTP + D-Glucose 1-phosphate <=> Diphosphate + dTDP-glucose (R02328, EC 2.7.7.24). Catalysed by glucose-1-phosphate thymidylyltransferase: rmlA1 (NCTC12167_01179).
UDP-L-arabinose <=> UDP-L-arabinofuranose (R09009, EC 5.4.99.9). Catalysed by UDP-galactopyranose mutase: glf.
D-Mannose => D-Mannose 6-phosphate. Protein N(pi)-phospho-L-histidine + D-Mannose <=> Protein histidine + D-Mannose 6-phosphate (R02630, EC 2.7.1.191). Catalysed by mannose PTS system EIIAB component: manL (NCTC12167_00356), manH (NCTC12167_00360); mannose PTS system EIIC component: manM (NCTC12167_00355), manI (NCTC12167_00359); mannose PTS system EIID component: manN (NCTC12167_00354), manJ (NCTC12167_00358).
D-Fructose => D-Fructose 6-phosphate. ATP + D-Fructose <=> ADP + D-Fructose 6-phosphate (R00760, EC 2.7.1.4). Catalysed by fructokinase: scrK (NCTC12167_01669).
D-Glucose => alpha-D-Glucose 6-phosphate. Protein N(pi)-phospho-L-histidine + D-Glucose <=> Protein histidine + alpha-D-Glucose 6-phosphate (R02738, EC 2.7.1.199). Catalysed by sugar PTS system EIIA component: ptsG_2.

## Modules complete in this genome
UDP-Glc biosynthesis, Glc => UDP-Glc (M00549)
UDP-Gal biosynthesis, Gal => UDP-Gal (M00554)
UDP-GlcNAc biosynthesis, prokaryotes, Fru-6P => UDP-GlcNAc (M00909)
UDP-MurNAc biosynthesis, Fru-6P => UDP-MurNAc (M00995)
UDP-Galf biosynthesis, UDP-Glc => UDP-Galf (M01004)
